XMP biosynthesis via de novo pathway in Aequorivita antarctica

Class: Purine metabolism. Proteins placed by automatic annotation (unreviewed entries).

Sub-pathway: XMP from IMP
Step 1 of 1: IMP dehydrogenase (EC 1.1.1.205). Genes: guaB (ESU54_14045, A0A5C6YXL4)
  IMP + NAD(+) + H2O = XMP + NADH + H(+) [RHEA:11708]
